MapMan bin: Vesicle trafficking > target membrane tethering > TRAPP (Trafficking-Protein-Particle) complexes > TRAPP-III complex-specific components
Species: Arabidopsis thaliana
Database: MapMan bin assignment (Mercator4 X4, Ensembl Plants 39)
Identifier: 22.7.7.3
Parent bin: Vesicle trafficking > target membrane tethering > TRAPP (Trafficking-Protein-Particle) complexes
Child terms with annotated genes: Vesicle trafficking > target membrane tethering > TRAPP (Trafficking-Protein-Particle) complexes > TRAPP-III complex-specific components > TRS85 component (1)

Vesicle trafficking > target membrane tethering > TRAPP (Trafficking-Protein-Particle) complexes > TRAPP-III complex-specific components > TRS85 component (1):
- AT5G16280 (Tetratricopeptide repeat (TPR)-like superfamily protein)
